Organism: Arabidopsis halleri
Source: AhalleriCyc enzyme list, placed on PMN pathways by enzyme name (computationally predicted pathway/genome database)

Reaction steps:
1. S-adenosyl-L-methionine + gibberellin A20 => methyl gibberellin A20 + S-adenosyl-L-homocysteine (EC 2.1.1)
   enzyme: GA20 carboxyl methyltransferase, encoded by Ah7G14520, Ah7G14590
2. S-adenosyl-L-methionine + gibberellin A34 => methyl gibberellin A34 + S-adenosyl-L-homocysteine (EC 2.1.1)
   enzyme: GA4 carboxyl methyltransferase, encoded by Ah7G14520, Ah7G14590, Ah8G21930
3. S-adenosyl-L-methionine + gibberellin A9 => methyl gibberellin A9 + S-adenosyl-L-homocysteine (EC 2.1.1.275)
   enzyme: GA9 carboxyl methyltransferase, encoded by Ah7G14520, Ah7G14590, Ah8G21930
4. S-adenosyl-L-methionine + gibberellin A4 => methyl gibberellin A4 + S-adenosyl-L-homocysteine (EC 2.1.1.276)
   enzyme: GA4 carboxyl methyltransferase, encoded by Ah7G14520, Ah7G14590, Ah8G21930

Genes (3): Ah7G14520, Ah7G14590, Ah8G21930

This is the pathway gibberellin inactivation II (methylation)

Identifier: PWY-6477
Synonyms: gibberellin carboxymethylation; gibberellin methylation
Pathway class: Gibberellin Degradation; Gibberellin Inactivation; Metabolic Clusters
Linked pathways: gibberellin A9 -> gibberellin biosynthesis I (non C-3, non C-13 hydroxylation); gibberellin A34 -> gibberellin inactivation I (2β-hydroxylation); gibberellin A4 -> gibberellin biosynthesis I (non C-3, non C-13 hydroxylation); gibberellin A20 -> gibberellin biosynthesis III (early C-13 hydroxylation)
Evidence in the reference record: experimental
References: PMID 17220201

Summary (from the reference record of this pathway):
General Background At the time of this review, over 130 fully characterized gibberellins (starting with GA1 [PMID 5638147]) have been identified in more than a hundred vascular plant species, seven bacteria and seven fungi [PMID 11986764]. Of these gibberellins only a few have biological activity. Many of the GAs identified early in the history of the discovery of these hormones are the ones which possess the highest biological activity. These include GA1, GA3, GA4, GA5, GA6 and GA7. GA1 is the most active GA for stem elongation in Zea mays and Pisum sativum, while GA4 is the most active GA in Cucurbitaceae and in Arabidopsis thaliana. GA3 (gibberellic acid), on the other hand, has been identified in more than 40 plants and is the major GA in the fungus Gibberella fujikuroi. GA3 is used commercially to promote seed germination, stem elongation and fruit growth [PMID 12475622]. Gibberellins are diterpenes which, in higher plants, are synthesized in the plastids from glyceraldehyde-3-phosphate and pyruvate via the isopentenyl diphosphate (IPP). They all have either 19 or 20 carbon units grouped into either four or five ring systems (see C20 skeleton and C19 skeleton, respectively). Active gibberellins show many physiological effects, each depending on the type of gibberellin present as well as the species of plant. Some of the physiological processes stimulated by gibberellins are: i) stimulation of stem elongation by stimulating cell division and elongation, ii) stimulation of bolting/flowering in response to long days, iii) interruption of seed dormancy in plants requiring stratification or light to induce germination, iv) stimulation of enzyme production (α-amylases) in germinating cereal grains for mobilization of seed reserves, v) induction of maleness in dioecious flowers (sex expression), vi) parthenocarpic (seedless) fruit development, and vii) delay of senescence in leaves and citrus fruits. Given the important roles that GAs play in plant growth and development, several levels of regulation are used to carefully control the level and types of bioactive GAs present in various tissues. Direct chemical modifications to gibberellins including oxidation (see gibberellin inactivation I (2β-hydroxylation), ([PMID 12481092, 10200325], et al.)), epoxidation (see gibberellin inactivation III (epoxidation)) and methylation (this pathway) [PMID 17220201] may be used to reduce the levels of bioactive GAs. About This Pathway Gibberellin methylation is believed to inactivate bioactive GAs and to lead to their further catabolism [PMID 17220201]. The existence of this pathway is supported by the identification of two enzymes from Arabidopsis, GAMT1 and GAMT2, that can catalyze GA methylation in vitro [PMID 17220201]. Although no methylated forms of GA have been detected in Arabidopsis plants to date, over-expression of the enzymes reduced the levels of active GAs while a gamt1 gamt2 double mutant had elevated levels of bioactive GAs arguing that these enzymes do play a role in gibberellin metabolism in vivo. In addition, there is evidence for the existence of methylated GAs as these have been observed in at least one plant species, namely, the fern Lygodium circinatum [PMID 12226326]. Although gibberellins are produced by a number of fungi (for example, see gibberellin biosynthesis IV (Gibberella fujikuroi)) and bacteria, there is no evidence to date of GA methyl ester formation in these species, and it may be unlikely to occur in organisms where GA does not play a role as an endogenous signaling molecule that needs to be selectively inactivated [PMID 19560174]. Several lines of evidence suggest that GA methyl esters are not biologically active. Importantly, direct application of exogenous GA methyl esters are not nearly as effective at inducing GA-mediated biological responses as non-methylated GAs in several plant species including Arabidopsis thaliana [PMID 9701576]. In addition, the putative GA receptor in rice, GID1, does not bind to GA methyl esters significantly [PMID 16193045]. On the other hand, in some assays, methyl or dimethyl-GAs appear to cause biological responses [PMID 12226326]. It is possible that specific GA methyl esters will have different biological activities in different species. The role of GA methylation in various plant processes will also depend on the tissues and organs in which this process occurs. In Arabidopsis, expression of the two GA carboxymethyl transferases is largely limited to siliques during the later stages of development indicating that methylation of GAs might play a limited role in other GA-regulated processes that occur in other organs or in different developmental stages [PMID 17220201]. Additional studies on different plant species will reveal if expression during seed development is a generalized trend or if this expression pattern is limited to Arabidopsis thaliana. Several other plant hormones including jasmonic acid and salicylic acid may be reversibly methylated and later demethylated to be reactivated. There is no evidence to date that GA methyl esters can be cleaved by methylesterases, but, it is interesting to note that the GID1 receptor in rice is part of the superfamily that includes the methyl salicylate and methyl jasmonate methylesterases [PMID 17220201, 16193045].
